TRNA-queuosine biosynthesis in Hyphomicrobium sulfonivorans

Class: tRNA modification. Proteins placed by automatic annotation (unreviewed entries).

Member: preQ1 synthase (EC 1.7.1.13). Genes: queF (APY04_2607, A0A109BCF9)
  7-aminomethyl-7-carbaguanine + 2 NADP(+) = 7-cyano-7-carbaguanine + 2 NADPH + 3 H(+) [RHEA:13409]
Member: tRNA-guanosine(34) preQ1 transglycosylase (EC 2.4.2.29). Genes: tgt (APY04_1494, A0A109BIF8)
  7-aminomethyl-7-carbaguanine + guanosine(34) in tRNA = 7-aminomethyl-7-carbaguanosine(34) in tRNA + guanine [RHEA:24104]
Member: S-adenosylmethionine:tRNA ribosyltransferase-isomerase (EC 2.4.99.17). Genes: queA (APY04_1493, A0A109BJ25)
  7-aminomethyl-7-carbaguanosine(34) in tRNA + S-adenosyl-L-methionine = epoxyqueuosine(34) in tRNA + adenine + L-methionine + 2 H(+) [RHEA:32155]
Member: epoxyqueuosine reductase (EC 1.17.99.6). Genes: queG (APY04_0865, A0A120CX89)
  epoxyqueuosine(34) in tRNA + AH2 = queuosine(34) in tRNA + A + H2O [RHEA:32159]
